Succinyl-CoA degradation in Lomentospora prolificans

Class: Ketone metabolism. Proteins placed by automatic annotation (unreviewed entries).

Sub-pathway: acetoacetyl-CoA from succinyl-CoA
Step 1 of 1: 3-oxoacid CoA-transferase (EC 2.8.3.5). Genes: jhhlp_007942 (A0A2N3N101), jhhlp_005707 (A0A2N3N3W4)
  a 3-oxo acid + succinyl-CoA = a 3-oxoacyl-CoA + succinate [RHEA:24564]
